Peptidoglycan biosynthesis in Sulfurimonas lithotrophica

Class: Cell wall biogenesis. Proteins placed by automatic annotation (unreviewed entries).

Member: D-alanine--D-alanine ligase (EC 6.3.2.4). Genes: ddl (FJR48_06595, A0A5P8P126)
  2 D-alanine + ATP = D-alanyl-D-alanine + ADP + phosphate + H(+) [RHEA:11224]
Member: UDP-N-acetylmuramate dehydrogenase (EC 1.3.1.98). Genes: murB (FJR48_00660, A0A5P8NY04)
  UDP-N-acetyl-alpha-D-muramate + NADP(+) = UDP-N-acetyl-3-O-(1-carboxyvinyl)-alpha-D-glucosamine + NADPH + H(+) [RHEA:12248]
Member: glutamate racemase (EC 5.1.1.3). Genes: murI (FJR48_08475, A0A5P8P2B3)
  L-glutamate = D-glutamate [RHEA:12813]
Member: UDP-N-acetylmuramoyl-L-alanine--D-glutamate ligase (EC 6.3.2.9). Genes: murD (FJR48_08740, A0A5P8P264)
  UDP-N-acetyl-alpha-D-muramoyl-L-alanine + D-glutamate + ATP = UDP-N-acetyl-alpha-D-muramoyl-L-alanyl-D-glutamate + ADP + phosphate + H(+) [RHEA:16429]
Member: UDP-N-acetylglucosamine 1-carboxyvinyltransferase (EC 2.5.1.7). Genes: murA (FJR48_02300, A0A5P8NYV5)
  phosphoenolpyruvate + UDP-N-acetyl-alpha-D-glucosamine = UDP-N-acetyl-3-O-(1-carboxyvinyl)-alpha-D-glucosamine + phosphate [RHEA:18681]
Member: UDP-N-acetylmuramate--L-alanine ligase (EC 6.3.2.8). Genes: FJR48_07895 (A0A5P8P224)
  UDP-N-acetyl-alpha-D-muramate + L-alanine + ATP = UDP-N-acetyl-alpha-D-muramoyl-L-alanine + ADP + phosphate + H(+) [RHEA:23372]
Member: UDP-N-acetylmuramoyl-L-alanyl-D-glutamate--2,6-diaminopimelate ligase (EC 6.3.2.13). Genes: murE (FJR48_01480, A0A5P8NYI4)
  UDP-N-acetyl-alpha-D-muramoyl-L-alanyl-D-glutamate + meso-2,6-diaminopimelate + ATP = UDP-N-acetyl-alpha-D-muramoyl-L-alanyl-gamma-D-glutamyl-meso-2,6-diaminopimelate + ADP + phosphate + H(+) [RHEA:23676]
Member: peptidoglycan glycosyltransferase (EC 2.4.99.28). Genes: FJR48_10915 (A0A5P8P3A4)
  [GlcNAc-(1->4)-Mur2Ac(oyl-L-Ala-gamma-D-Glu-L-Lys-D-Ala-D-Ala)](n)-di-trans,octa-cis-undecaprenyl diphosphate + beta-D-GlcNAc-(1->4)-Mur2Ac(oyl-L-Ala-gamma-D-Glu-L-Lys-D-Ala-D-Ala)-di-trans,octa-cis-undecaprenyl diphosphate = [GlcNAc-(1->4)-Mur2Ac(oyl-L-Ala-gamma-D-Glu-L-Lys-D-Ala-D-Ala)](n+1)-di-trans,octa-cis-undecaprenyl diphosphate + di-trans,octa-cis-undecaprenyl diphosphate + H(+) [RHEA:23708]
Member: phospho-N-acetylmuramoyl-pentapeptide-transferase (EC 2.7.8.13). Genes: mraY (FJR48_08735, A0A5P8P2G1)
  UDP-N-acetyl-alpha-D-muramoyl-L-alanyl-gamma-D-glutamyl-meso-2,6-diaminopimeloyl-D-alanyl-D-alanine + di-trans,octa-cis-undecaprenyl phosphate = di-trans,octa-cis-undecaprenyl diphospho-N-acetyl-alpha-D-muramoyl-L-alanyl-D-glutamyl-meso-2,6-diaminopimeloyl-D-alanyl-D-alanine + UMP [RHEA:28386]
Member: undecaprenyldiphospho-muramoylpentapeptide beta-N-acetylglucosaminyltransferase (EC 2.4.1.227). Genes: murG (FJR48_01550, A0A5P8NYH3)
  di-trans,octa-cis-undecaprenyl diphospho-N-acetyl-alpha-D-muramoyl-L-alanyl-D-glutamyl-meso-2,6-diaminopimeloyl-D-alanyl-D-alanine + UDP-N-acetyl-alpha-D-glucosamine = di-trans,octa-cis-undecaprenyl diphospho-[N-acetyl-alpha-D-glucosaminyl-(1->4)]-N-acetyl-alpha-D-muramoyl-L-alanyl-D-glutamyl-meso-2,6-diaminopimeloyl-D-alanyl-D-alanine + UDP + H(+) [RHEA:31227]
Other members. Genes: FJR48_04505 (A0A5P8P017), FJR48_05385 (A0A5P8P0F2), murJ (FJR48_06615, A0A5P8P115)
